# GSMUA_Achr2G21800_001 targets (part 2 of 2)

Organism: Musa acuminata
Source: PlantRegMap
Method: promoter scan with the factor's binding motif, no further support

Genes with the motif in their promoter, continued:
GSMUA_Achr5G06110_001, GSMUA_Achr5G06210_001, GSMUA_Achr5G06340_001, GSMUA_Achr5G06480_001, GSMUA_Achr5G06500_001, GSMUA_Achr5G06530_001, GSMUA_Achr5G07090_001, GSMUA_Achr5G07530_001, GSMUA_Achr5G07580_001, GSMUA_Achr5G07610_001, GSMUA_Achr5G08050_001, GSMUA_Achr5G08160_001, GSMUA_Achr5G08410_001, GSMUA_Achr5G08650_001, GSMUA_Achr5G09390_001, GSMUA_Achr5G09420_001, GSMUA_Achr5G09910_001, GSMUA_Achr5G09950_001, GSMUA_Achr5G10050_001, GSMUA_Achr5G10060_001, GSMUA_Achr5G10120_001, GSMUA_Achr5G10310_001, GSMUA_Achr5G10550_001, GSMUA_Achr5G10640_001, GSMUA_Achr5G10680_001,
GSMUA_Achr5G10700_001, GSMUA_Achr5G11060_001, GSMUA_Achr5G11180_001, GSMUA_Achr5G11200_001, GSMUA_Achr5G11780_001, GSMUA_Achr5G11820_001, GSMUA_Achr5G12100_001, GSMUA_Achr5G12240_001, GSMUA_Achr5G12280_001, GSMUA_Achr5G12290_001, GSMUA_Achr5G12330_001, GSMUA_Achr5G12410_001, GSMUA_Achr5G12460_001, GSMUA_Achr5G12640_001, GSMUA_Achr5G12650_001, GSMUA_Achr5G13520_001, GSMUA_Achr5G13780_001, GSMUA_Achr5G14420_001, GSMUA_Achr5G14430_001, GSMUA_Achr5G14680_001, GSMUA_Achr5G14690_001, GSMUA_Achr5G14740_001, GSMUA_Achr5G14870_001, GSMUA_Achr5G14950_001, GSMUA_Achr5G15562_001,
GSMUA_Achr5G15570_001, GSMUA_Achr5G15860_001, GSMUA_Achr5G16800_001, GSMUA_Achr5G16810_001, GSMUA_Achr5G16890_001, GSMUA_Achr5G17520_001, GSMUA_Achr5G17700_001, GSMUA_Achr5G17830_001, GSMUA_Achr5G17890_001, GSMUA_Achr5G17920_001, GSMUA_Achr5G17930_001, GSMUA_Achr5G17960_001, GSMUA_Achr5G18220_001, GSMUA_Achr5G18330_001, GSMUA_Achr5G18660_001, GSMUA_Achr5G18820_001, GSMUA_Achr5G18840_001, GSMUA_Achr5G19230_001, GSMUA_Achr5G19570_001, GSMUA_Achr5G19580_001, GSMUA_Achr5G19760_001, GSMUA_Achr5G19870_001, GSMUA_Achr5G19980_001, GSMUA_Achr5G20010_001, GSMUA_Achr5G20020_001,
GSMUA_Achr5G20230_001, GSMUA_Achr5G20240_001, GSMUA_Achr5G20260_001, GSMUA_Achr5G20270_001, GSMUA_Achr5G20280_001, GSMUA_Achr5G20520_001, GSMUA_Achr5G20710_001, GSMUA_Achr5G20930_001, GSMUA_Achr5G21020_001, GSMUA_Achr5G21680_001, GSMUA_Achr5G21780_001, GSMUA_Achr5G22470_001, GSMUA_Achr5G22860_001, GSMUA_Achr5G23080_001, GSMUA_Achr5G23230_001, GSMUA_Achr5G23440_001, GSMUA_Achr5G23710_001, GSMUA_Achr5G23780_001, GSMUA_Achr5G24090_001, GSMUA_Achr5G24450_001, GSMUA_Achr5G24660_001, GSMUA_Achr5G24680_001, GSMUA_Achr5G24720_001, GSMUA_Achr5G24900_001, GSMUA_Achr5G25110_001,
GSMUA_Achr5G26060_001, GSMUA_Achr5G26130_001, GSMUA_Achr5G26680_001, GSMUA_Achr5G26860_001, GSMUA_Achr5G26930_001, GSMUA_Achr5G27090_001, GSMUA_Achr5G27180_001, GSMUA_Achr5G27400_001, GSMUA_Achr5G27580_001, GSMUA_Achr5G27750_001, GSMUA_Achr5G28170_001, GSMUA_Achr5G28310_001, GSMUA_Achr5G28510_001, GSMUA_Achr5G28540_001, GSMUA_Achr5G28630_001, GSMUA_Achr5G28670_001, GSMUA_Achr5G28870_001, GSMUA_Achr5G28880_001, GSMUA_Achr5G28970_001, GSMUA_Achr5G29010_001, GSMUA_Achr5G29460_001, GSMUA_Achr6G00250_001, GSMUA_Achr6G00480_001, GSMUA_Achr6G00600_001, GSMUA_Achr6G00610_001,
GSMUA_Achr6G00810_001, GSMUA_Achr6G01030_001, GSMUA_Achr6G01250_001, GSMUA_Achr6G01330_001, GSMUA_Achr6G01410_001, GSMUA_Achr6G01580_001, GSMUA_Achr6G01630_001, GSMUA_Achr6G01770_001, GSMUA_Achr6G01780_001, GSMUA_Achr6G01790_001, GSMUA_Achr6G01930_001, GSMUA_Achr6G01960_001, GSMUA_Achr6G02750_001, GSMUA_Achr6G02830_001, GSMUA_Achr6G02980_001, GSMUA_Achr6G02990_001, GSMUA_Achr6G03200_001, GSMUA_Achr6G03640_001, GSMUA_Achr6G03810_001, GSMUA_Achr6G03820_001, GSMUA_Achr6G03870_001, GSMUA_Achr6G03950_001, GSMUA_Achr6G04160_001, GSMUA_Achr6G04260_001, GSMUA_Achr6G04370_001,
GSMUA_Achr6G04430_001, GSMUA_Achr6G04610_001, GSMUA_Achr6G04860_001, GSMUA_Achr6G05130_001, GSMUA_Achr6G05200_001, GSMUA_Achr6G05210_001, GSMUA_Achr6G05340_001, GSMUA_Achr6G05790_001, GSMUA_Achr6G05820_001, GSMUA_Achr6G05910_001, GSMUA_Achr6G05950_001, GSMUA_Achr6G06060_001, GSMUA_Achr6G06070_001, GSMUA_Achr6G06480_001, GSMUA_Achr6G06540_001, GSMUA_Achr6G06750_001, GSMUA_Achr6G06840_001, GSMUA_Achr6G07020_001, GSMUA_Achr6G08000_001, GSMUA_Achr6G08040_001, GSMUA_Achr6G08070_001, GSMUA_Achr6G08150_001, GSMUA_Achr6G08190_001, GSMUA_Achr6G08230_001, GSMUA_Achr6G08380_001,
GSMUA_Achr6G08490_001, GSMUA_Achr6G09000_001, GSMUA_Achr6G09040_001, GSMUA_Achr6G09230_001, GSMUA_Achr6G09470_001, GSMUA_Achr6G09760_001, GSMUA_Achr6G09830_001, GSMUA_Achr6G09860_001, GSMUA_Achr6G09910_001, GSMUA_Achr6G10000_001, GSMUA_Achr6G10160_001, GSMUA_Achr6G10190_001, GSMUA_Achr6G11020_001, GSMUA_Achr6G11070_001, GSMUA_Achr6G11130_001, GSMUA_Achr6G11140_001, GSMUA_Achr6G11520_001, GSMUA_Achr6G11580_001, GSMUA_Achr6G11630_001, GSMUA_Achr6G11930_001, GSMUA_Achr6G11950_001, GSMUA_Achr6G11970_001, GSMUA_Achr6G12020_001, GSMUA_Achr6G12120_001, GSMUA_Achr6G12710_001,
GSMUA_Achr6G13040_001, GSMUA_Achr6G13230_001, GSMUA_Achr6G13330_001, GSMUA_Achr6G13360_001, GSMUA_Achr6G13370_001, GSMUA_Achr6G13390_001, GSMUA_Achr6G13400_001, GSMUA_Achr6G13420_001, GSMUA_Achr6G14040_001, GSMUA_Achr6G14050_001, GSMUA_Achr6G14360_001, GSMUA_Achr6G14420_001, GSMUA_Achr6G14520_001, GSMUA_Achr6G14830_001, GSMUA_Achr6G15150_001, GSMUA_Achr6G15180_001, GSMUA_Achr6G15290_001, GSMUA_Achr6G15400_001, GSMUA_Achr6G15510_001, GSMUA_Achr6G15580_001, GSMUA_Achr6G15970_001, GSMUA_Achr6G16450_001, GSMUA_Achr6G16830_001, GSMUA_Achr6G17130_001, GSMUA_Achr6G17300_001,
GSMUA_Achr6G17700_001, GSMUA_Achr6G17720_001, GSMUA_Achr6G17750_001, GSMUA_Achr6G17820_001, GSMUA_Achr6G17910_001, GSMUA_Achr6G18130_001, GSMUA_Achr6G18250_001, GSMUA_Achr6G18260_001, GSMUA_Achr6G18370_001, GSMUA_Achr6G18530_001, GSMUA_Achr6G18540_001, GSMUA_Achr6G18770_001, GSMUA_Achr6G18920_001, GSMUA_Achr6G19000_001, GSMUA_Achr6G19410_001, GSMUA_Achr6G19430_001, GSMUA_Achr6G19480_001, GSMUA_Achr6G19520_001, GSMUA_Achr6G19530_001, GSMUA_Achr6G19990_001, GSMUA_Achr6G20170_001, GSMUA_Achr6G20200_001, GSMUA_Achr6G20230_001, GSMUA_Achr6G20400_001, GSMUA_Achr6G20570_001,
GSMUA_Achr6G20610_001, GSMUA_Achr6G20920_001, GSMUA_Achr6G21220_001, GSMUA_Achr6G21530_001, GSMUA_Achr6G21810_001, GSMUA_Achr6G22740_001, GSMUA_Achr6G22870_001, GSMUA_Achr6G22900_001, GSMUA_Achr6G22910_001, GSMUA_Achr6G22990_001, GSMUA_Achr6G23180_001, GSMUA_Achr6G23240_001, GSMUA_Achr6G23290_001, GSMUA_Achr6G23430_001, GSMUA_Achr6G23440_001, GSMUA_Achr6G24100_001, GSMUA_Achr6G24200_001, GSMUA_Achr6G24730_001, GSMUA_Achr6G24830_001, GSMUA_Achr6G25240_001, GSMUA_Achr6G25290_001, GSMUA_Achr6G25310_001, GSMUA_Achr6G25380_001, GSMUA_Achr6G25420_001, GSMUA_Achr6G26020_001,
GSMUA_Achr6G26360_001, GSMUA_Achr6G26520_001, GSMUA_Achr6G26680_001, GSMUA_Achr6G26720_001, GSMUA_Achr6G26802_001, GSMUA_Achr6G27050_001, GSMUA_Achr6G27300_001, GSMUA_Achr6G27410_001, GSMUA_Achr6G27680_001, GSMUA_Achr6G27750_001, GSMUA_Achr6G27780_001, GSMUA_Achr6G27810_001, GSMUA_Achr6G27870_001, GSMUA_Achr6G27890_001, GSMUA_Achr6G28170_001, GSMUA_Achr6G28240_001, GSMUA_Achr6G28500_001, GSMUA_Achr6G28740_001, GSMUA_Achr6G29030_001, GSMUA_Achr6G29050_001, GSMUA_Achr6G29140_001, GSMUA_Achr6G29210_001, GSMUA_Achr6G29330_001, GSMUA_Achr6G29440_001, GSMUA_Achr6G29620_001,
GSMUA_Achr6G29730_001, GSMUA_Achr6G29770_001, GSMUA_Achr6G29910_001, GSMUA_Achr6G29970_001, GSMUA_Achr6G30050_001, GSMUA_Achr6G30280_001, GSMUA_Achr6G30460_001, GSMUA_Achr6G30500_001, GSMUA_Achr6G30750_001, GSMUA_Achr6G30800_001, GSMUA_Achr6G30840_001, GSMUA_Achr6G31220_001, GSMUA_Achr6G31680_001, GSMUA_Achr6G31820_001, GSMUA_Achr6G31830_001, GSMUA_Achr6G32240_001, GSMUA_Achr6G32580_001, GSMUA_Achr6G32840_001, GSMUA_Achr6G32910_001, GSMUA_Achr6G32920_001, GSMUA_Achr6G32930_001, GSMUA_Achr6G33050_001, GSMUA_Achr6G33060_001, GSMUA_Achr6G33150_001, GSMUA_Achr6G33220_001,
GSMUA_Achr6G33390_001, GSMUA_Achr6G33510_001, GSMUA_Achr6G33810_001, GSMUA_Achr6G34090_001, GSMUA_Achr6G34110_001, GSMUA_Achr6G34140_001, GSMUA_Achr6G34200_001, GSMUA_Achr6G34780_001, GSMUA_Achr6G34810_001, GSMUA_Achr6G35060_001, GSMUA_Achr6G35150_001, GSMUA_Achr6G35500_001, GSMUA_Achr6G35740_001, GSMUA_Achr6G35770_001, GSMUA_Achr6G36570_001, GSMUA_Achr6G36830_001, GSMUA_Achr6G36950_001, GSMUA_Achr6G36960_001, GSMUA_Achr7G00590_001, GSMUA_Achr7G00750_001, GSMUA_Achr7G01010_001, GSMUA_Achr7G01390_001, GSMUA_Achr7G01960_001, GSMUA_Achr7G02520_001, GSMUA_Achr7G02560_001,
GSMUA_Achr7G02610_001, GSMUA_Achr7G02760_001, GSMUA_Achr7G02800_001, GSMUA_Achr7G03210_001, GSMUA_Achr7G03350_001, GSMUA_Achr7G03430_001, GSMUA_Achr7G03510_001, GSMUA_Achr7G03830_001, GSMUA_Achr7G03940_001, GSMUA_Achr7G04330_001, GSMUA_Achr7G04700_001, GSMUA_Achr7G04710_001, GSMUA_Achr7G05220_001, GSMUA_Achr7G05270_001, GSMUA_Achr7G05400_001, GSMUA_Achr7G05660_001, GSMUA_Achr7G05680_001, GSMUA_Achr7G05710_001, GSMUA_Achr7G05810_001, GSMUA_Achr7G05860_001, GSMUA_Achr7G05890_001, GSMUA_Achr7G06300_001, GSMUA_Achr7G06310_001, GSMUA_Achr7G06350_001, GSMUA_Achr7G06800_001,
GSMUA_Achr7G06920_001, GSMUA_Achr7G06970_001, GSMUA_Achr7G07050_001, GSMUA_Achr7G07110_001, GSMUA_Achr7G07300_001, GSMUA_Achr7G07760_001, GSMUA_Achr7G08140_001, GSMUA_Achr7G08150_001, GSMUA_Achr7G08510_001, GSMUA_Achr7G08740_001, GSMUA_Achr7G09070_001, GSMUA_Achr7G09580_001, GSMUA_Achr7G09620_001, GSMUA_Achr7G09960_001, GSMUA_Achr7G10100_001, GSMUA_Achr7G10190_001, GSMUA_Achr7G10250_001, GSMUA_Achr7G10380_001, GSMUA_Achr7G10770_001, GSMUA_Achr7G10890_001, GSMUA_Achr7G11100_001, GSMUA_Achr7G11400_001, GSMUA_Achr7G11900_001, GSMUA_Achr7G11910_001, GSMUA_Achr7G11920_001,
GSMUA_Achr7G12090_001, GSMUA_Achr7G12220_001, GSMUA_Achr7G12440_001, GSMUA_Achr7G12770_001, GSMUA_Achr7G12820_001, GSMUA_Achr7G12840_001, GSMUA_Achr7G12910_001, GSMUA_Achr7G12920_001, GSMUA_Achr7G13050_001, GSMUA_Achr7G13060_001, GSMUA_Achr7G13070_001, GSMUA_Achr7G13360_001, GSMUA_Achr7G13370_001, GSMUA_Achr7G13700_001, GSMUA_Achr7G13790_001, GSMUA_Achr7G13970_001, GSMUA_Achr7G14360_001, GSMUA_Achr7G14840_001, GSMUA_Achr7G14970_001, GSMUA_Achr7G15422_001, GSMUA_Achr7G15510_001, GSMUA_Achr7G15770_001, GSMUA_Achr7G15780_001, GSMUA_Achr7G15960_001, GSMUA_Achr7G15970_001,
GSMUA_Achr7G15990_001, GSMUA_Achr7G16070_001, GSMUA_Achr7G16200_001, GSMUA_Achr7G16300_001, GSMUA_Achr7G16310_001, GSMUA_Achr7G16390_001, GSMUA_Achr7G16520_001, GSMUA_Achr7G16980_001, GSMUA_Achr7G17540_001, GSMUA_Achr7G17710_001, GSMUA_Achr7G17750_001, GSMUA_Achr7G18040_001, GSMUA_Achr7G18060_001, GSMUA_Achr7G18180_001, GSMUA_Achr7G18200_001, GSMUA_Achr7G18270_001, GSMUA_Achr7G18350_001, GSMUA_Achr7G18440_001, GSMUA_Achr7G18470_001, GSMUA_Achr7G18480_001, GSMUA_Achr7G18510_001, GSMUA_Achr7G18720_001, GSMUA_Achr7G18730_001, GSMUA_Achr7G18780_001, GSMUA_Achr7G18930_001,
GSMUA_Achr7G19430_001, GSMUA_Achr7G19700_001, GSMUA_Achr7G19820_001, GSMUA_Achr7G20600_001, GSMUA_Achr7G20790_001, GSMUA_Achr7G21140_001, GSMUA_Achr7G21160_001, GSMUA_Achr7G21260_001, GSMUA_Achr7G21270_001, GSMUA_Achr7G21380_001, GSMUA_Achr7G21570_001, GSMUA_Achr7G22140_001, GSMUA_Achr7G22470_001, GSMUA_Achr7G22560_001, GSMUA_Achr7G22730_001, GSMUA_Achr7G22760_001, GSMUA_Achr7G22960_001, GSMUA_Achr7G22970_001, GSMUA_Achr7G22980_001, GSMUA_Achr7G23000_001, GSMUA_Achr7G23050_001, GSMUA_Achr7G23070_001, GSMUA_Achr7G23230_001, GSMUA_Achr7G23660_001, GSMUA_Achr7G23950_001,
GSMUA_Achr7G24080_001, GSMUA_Achr7G24130_001, GSMUA_Achr7G24140_001, GSMUA_Achr7G24250_001, GSMUA_Achr7G24350_001, GSMUA_Achr7G24370_001, GSMUA_Achr7G24380_001, GSMUA_Achr7G24400_001, GSMUA_Achr7G24830_001, GSMUA_Achr7G24910_001, GSMUA_Achr7G24990_001, GSMUA_Achr7G25010_001, GSMUA_Achr7G25020_001, GSMUA_Achr7G25080_001, GSMUA_Achr7G25390_001, GSMUA_Achr7G25400_001, GSMUA_Achr7G25610_001, GSMUA_Achr7G25960_001, GSMUA_Achr7G26190_001, GSMUA_Achr7G26370_001, GSMUA_Achr7G26460_001, GSMUA_Achr7G26680_001, GSMUA_Achr7G26690_001, GSMUA_Achr7G26810_001, GSMUA_Achr7G26830_001,
GSMUA_Achr7G26840_001, GSMUA_Achr7G26990_001, GSMUA_Achr7G27040_001, GSMUA_Achr7G27050_001, GSMUA_Achr7G27470_001, GSMUA_Achr7G27560_001, GSMUA_Achr7G27600_001, GSMUA_Achr8G00090_001, GSMUA_Achr8G00840_001, GSMUA_Achr8G00910_001, GSMUA_Achr8G00920_001, GSMUA_Achr8G01000_001, GSMUA_Achr8G01300_001, GSMUA_Achr8G01810_001, GSMUA_Achr8G01940_001, GSMUA_Achr8G02130_001, GSMUA_Achr8G02610_001, GSMUA_Achr8G02630_001, GSMUA_Achr8G02690_001, GSMUA_Achr8G02700_001, GSMUA_Achr8G02710_001, GSMUA_Achr8G02810_001, GSMUA_Achr8G02910_001, GSMUA_Achr8G02940_001, GSMUA_Achr8G03700_001,
GSMUA_Achr8G03740_001, GSMUA_Achr8G03810_001, GSMUA_Achr8G04200_001, GSMUA_Achr8G04550_001, GSMUA_Achr8G04560_001, GSMUA_Achr8G04850_001, GSMUA_Achr8G04940_001, GSMUA_Achr8G05100_001, GSMUA_Achr8G05180_001, GSMUA_Achr8G05440_001, GSMUA_Achr8G05600_001, GSMUA_Achr8G05920_001, GSMUA_Achr8G05970_001, GSMUA_Achr8G06010_001, GSMUA_Achr8G06110_001, GSMUA_Achr8G06170_001, GSMUA_Achr8G06210_001, GSMUA_Achr8G06370_001, GSMUA_Achr8G06400_001, GSMUA_Achr8G06530_001, GSMUA_Achr8G06560_001, GSMUA_Achr8G06893_001, GSMUA_Achr8G06940_001, GSMUA_Achr8G07072_001, GSMUA_Achr8G07350_001,
GSMUA_Achr8G07520_001, GSMUA_Achr8G07590_001, GSMUA_Achr8G07600_001, GSMUA_Achr8G07690_001, GSMUA_Achr8G07800_001, GSMUA_Achr8G07940_001, GSMUA_Achr8G08450_001, GSMUA_Achr8G08550_001, GSMUA_Achr8G08650_001, GSMUA_Achr8G08690_001, GSMUA_Achr8G08700_001, GSMUA_Achr8G09040_001, GSMUA_Achr8G09210_001, GSMUA_Achr8G09350_001, GSMUA_Achr8G09450_001, GSMUA_Achr8G09670_001, GSMUA_Achr8G09740_001, GSMUA_Achr8G09750_001, GSMUA_Achr8G09940_001, GSMUA_Achr8G09970_001, GSMUA_Achr8G10100_001, GSMUA_Achr8G10380_001, GSMUA_Achr8G10740_001, GSMUA_Achr8G10860_001, GSMUA_Achr8G11000_001,
GSMUA_Achr8G11050_001, GSMUA_Achr8G11250_001, GSMUA_Achr8G11280_001, GSMUA_Achr8G11500_001, GSMUA_Achr8G11870_001, GSMUA_Achr8G11980_001, GSMUA_Achr8G12250_001, GSMUA_Achr8G12260_001, GSMUA_Achr8G13110_001, GSMUA_Achr8G13190_001, GSMUA_Achr8G13290_001, GSMUA_Achr8G13310_001, GSMUA_Achr8G13390_001, GSMUA_Achr8G13550_001, GSMUA_Achr8G13970_001, GSMUA_Achr8G14010_001, GSMUA_Achr8G14130_001, GSMUA_Achr8G14370_001, GSMUA_Achr8G14720_001, GSMUA_Achr8G14760_001, GSMUA_Achr8G14970_001, GSMUA_Achr8G15570_001, GSMUA_Achr8G15590_001, GSMUA_Achr8G15780_001, GSMUA_Achr8G16070_001,
GSMUA_Achr8G16180_001, GSMUA_Achr8G16260_001, GSMUA_Achr8G16270_001, GSMUA_Achr8G16530_001, GSMUA_Achr8G16740_001, GSMUA_Achr8G17020_001, GSMUA_Achr8G17300_001, GSMUA_Achr8G17320_001, GSMUA_Achr8G17780_001, GSMUA_Achr8G17850_001, GSMUA_Achr8G18010_001, GSMUA_Achr8G18180_001, GSMUA_Achr8G18390_001, GSMUA_Achr8G18400_001, GSMUA_Achr8G18460_001, GSMUA_Achr8G18560_001, GSMUA_Achr8G18570_001, GSMUA_Achr8G18810_001, GSMUA_Achr8G19040_001, GSMUA_Achr8G19260_001, GSMUA_Achr8G19430_001, GSMUA_Achr8G19690_001, GSMUA_Achr8G19770_001, GSMUA_Achr8G19860_001, GSMUA_Achr8G20370_001,
GSMUA_Achr8G20530_001, GSMUA_Achr8G20620_001, GSMUA_Achr8G20770_001, GSMUA_Achr8G20880_001, GSMUA_Achr8G21360_001, GSMUA_Achr8G21440_001, GSMUA_Achr8G21480_001, GSMUA_Achr8G21600_001, GSMUA_Achr8G21690_001, GSMUA_Achr8G21860_001, GSMUA_Achr8G22340_001, GSMUA_Achr8G22500_001, GSMUA_Achr8G22790_001, GSMUA_Achr8G22900_001, GSMUA_Achr8G22930_001, GSMUA_Achr8G23120_001, GSMUA_Achr8G23140_001, GSMUA_Achr8G23200_001, GSMUA_Achr8G23240_001, GSMUA_Achr8G23260_001, GSMUA_Achr8G23270_001, GSMUA_Achr8G23400_001, GSMUA_Achr8G23850_001, GSMUA_Achr8G24130_001, GSMUA_Achr8G24860_001,
GSMUA_Achr8G24940_001, GSMUA_Achr8G25220_001, GSMUA_Achr8G25300_001, GSMUA_Achr8G25530_001, GSMUA_Achr8G25860_001, GSMUA_Achr8G26340_001, GSMUA_Achr8G26410_001, GSMUA_Achr8G26660_001, GSMUA_Achr8G26890_001, GSMUA_Achr8G26920_001, GSMUA_Achr8G27200_001, GSMUA_Achr8G28220_001, GSMUA_Achr8G28330_001, GSMUA_Achr8G28550_001, GSMUA_Achr8G28640_001, GSMUA_Achr8G28750_001, GSMUA_Achr8G28910_001, GSMUA_Achr8G29040_001, GSMUA_Achr8G29190_001, GSMUA_Achr8G29250_001, GSMUA_Achr8G29380_001, GSMUA_Achr8G29470_001, GSMUA_Achr8G29530_001, GSMUA_Achr8G29540_001, GSMUA_Achr8G29640_001,
GSMUA_Achr8G29700_001, GSMUA_Achr8G29750_001, GSMUA_Achr8G30060_001, GSMUA_Achr8G30380_001, GSMUA_Achr8G30650_001, GSMUA_Achr8G30730_001, GSMUA_Achr8G30760_001, GSMUA_Achr8G30870_001, GSMUA_Achr8G30910_001, GSMUA_Achr8G31020_001, GSMUA_Achr8G31040_001, GSMUA_Achr8G31120_001, GSMUA_Achr8G31710_001, GSMUA_Achr8G31790_001, GSMUA_Achr8G32050_001, GSMUA_Achr8G32180_001, GSMUA_Achr8G32210_001, GSMUA_Achr8G33240_001, GSMUA_Achr8G33330_001, GSMUA_Achr8G33550_001, GSMUA_Achr8G33740_001, GSMUA_Achr8G34050_001, GSMUA_Achr8G34320_001, GSMUA_Achr8G34370_001, GSMUA_Achr9G00020_001,
GSMUA_Achr9G00330_001, GSMUA_Achr9G00470_001, GSMUA_Achr9G00580_001, GSMUA_Achr9G00710_001, GSMUA_Achr9G00910_001, GSMUA_Achr9G01050_001, GSMUA_Achr9G01060_001, GSMUA_Achr9G01360_001, GSMUA_Achr9G01420_001, GSMUA_Achr9G01480_001, GSMUA_Achr9G01970_001, GSMUA_Achr9G02010_001, GSMUA_Achr9G02210_001, GSMUA_Achr9G02310_001, GSMUA_Achr9G02320_001, GSMUA_Achr9G02330_001, GSMUA_Achr9G02430_001, GSMUA_Achr9G02840_001, GSMUA_Achr9G03070_001, GSMUA_Achr9G03180_001, GSMUA_Achr9G03410_001, GSMUA_Achr9G03490_001, GSMUA_Achr9G03890_001, GSMUA_Achr9G03980_001, GSMUA_Achr9G04330_001,
GSMUA_Achr9G04400_001, GSMUA_Achr9G04440_001, GSMUA_Achr9G04730_001, GSMUA_Achr9G04820_001, GSMUA_Achr9G04860_001, GSMUA_Achr9G04880_001, GSMUA_Achr9G04950_001, GSMUA_Achr9G05110_001, GSMUA_Achr9G05470_001, GSMUA_Achr9G05560_001, GSMUA_Achr9G05630_001, GSMUA_Achr9G05670_001, GSMUA_Achr9G05720_001, GSMUA_Achr9G06180_001, GSMUA_Achr9G06342_001, GSMUA_Achr9G06440_001, GSMUA_Achr9G06570_001, GSMUA_Achr9G06640_001, GSMUA_Achr9G06820_001, GSMUA_Achr9G06910_001, GSMUA_Achr9G07110_001, GSMUA_Achr9G07120_001, GSMUA_Achr9G07140_001, GSMUA_Achr9G07160_001, GSMUA_Achr9G07180_001,
GSMUA_Achr9G07270_001, GSMUA_Achr9G07320_001, GSMUA_Achr9G07420_001, GSMUA_Achr9G07970_001, GSMUA_Achr9G08250_001, GSMUA_Achr9G08380_001, GSMUA_Achr9G08830_001, GSMUA_Achr9G08880_001, GSMUA_Achr9G08890_001, GSMUA_Achr9G09310_001, GSMUA_Achr9G09370_001, GSMUA_Achr9G09450_001, GSMUA_Achr9G09460_001, GSMUA_Achr9G09570_001, GSMUA_Achr9G09610_001, GSMUA_Achr9G10500_001, GSMUA_Achr9G10610_001, GSMUA_Achr9G10690_001, GSMUA_Achr9G11370_001, GSMUA_Achr9G11450_001, GSMUA_Achr9G11510_001, GSMUA_Achr9G11650_001, GSMUA_Achr9G11710_001, GSMUA_Achr9G12250_001, GSMUA_Achr9G12620_001,
GSMUA_Achr9G12880_001, GSMUA_Achr9G13370_001, GSMUA_Achr9G13490_001, GSMUA_Achr9G13560_001, GSMUA_Achr9G13640_001, GSMUA_Achr9G13800_001, GSMUA_Achr9G13810_001, GSMUA_Achr9G13820_001, GSMUA_Achr9G13840_001, GSMUA_Achr9G13880_001, GSMUA_Achr9G13890_001, GSMUA_Achr9G14090_001, GSMUA_Achr9G14140_001, GSMUA_Achr9G14300_001, GSMUA_Achr9G14310_001, GSMUA_Achr9G14340_001, GSMUA_Achr9G14420_001, GSMUA_Achr9G14610_001, GSMUA_Achr9G14820_001, GSMUA_Achr9G14840_001, GSMUA_Achr9G15100_001, GSMUA_Achr9G15710_001, GSMUA_Achr9G15940_001, GSMUA_Achr9G16010_001, GSMUA_Achr9G16090_001,
GSMUA_Achr9G16220_001, GSMUA_Achr9G16360_001, GSMUA_Achr9G16590_001, GSMUA_Achr9G16810_001, GSMUA_Achr9G17330_001, GSMUA_Achr9G17530_001, GSMUA_Achr9G17620_001, GSMUA_Achr9G17700_001, GSMUA_Achr9G17820_001, GSMUA_Achr9G17880_001, GSMUA_Achr9G18530_001, GSMUA_Achr9G18800_001, GSMUA_Achr9G19120_001, GSMUA_Achr9G19130_001, GSMUA_Achr9G19200_001, GSMUA_Achr9G19220_001, GSMUA_Achr9G19270_001, GSMUA_Achr9G19750_001, GSMUA_Achr9G20110_001, GSMUA_Achr9G20120_001, GSMUA_Achr9G20280_001, GSMUA_Achr9G20410_001, GSMUA_Achr9G20550_001, GSMUA_Achr9G20850_001, GSMUA_Achr9G20900_001,
GSMUA_Achr9G21090_001, GSMUA_Achr9G21130_001, GSMUA_Achr9G21220_001, GSMUA_Achr9G21240_001, GSMUA_Achr9G21330_001, GSMUA_Achr9G21430_001, GSMUA_Achr9G21650_001, GSMUA_Achr9G21760_001, GSMUA_Achr9G21780_001, GSMUA_Achr9G21860_001, GSMUA_Achr9G22540_001, GSMUA_Achr9G22550_001, GSMUA_Achr9G22560_001, GSMUA_Achr9G22570_001, GSMUA_Achr9G22710_001, GSMUA_Achr9G22790_001, GSMUA_Achr9G22810_001, GSMUA_Achr9G23250_001, GSMUA_Achr9G23950_001, GSMUA_Achr9G23960_001, GSMUA_Achr9G24250_001, GSMUA_Achr9G24320_001, GSMUA_Achr9G24340_001, GSMUA_Achr9G24680_001, GSMUA_Achr9G25060_001,
GSMUA_Achr9G25070_001, GSMUA_Achr9G25450_001, GSMUA_Achr9G25490_001, GSMUA_Achr9G25620_001, GSMUA_Achr9G25810_001, GSMUA_Achr9G25880_001, GSMUA_Achr9G26090_001, GSMUA_Achr9G26190_001, GSMUA_Achr9G26230_001, GSMUA_Achr9G26850_001, GSMUA_Achr9G26930_001, GSMUA_Achr9G26940_001, GSMUA_Achr9G27090_001, GSMUA_Achr9G27160_001, GSMUA_Achr9G27270_001, GSMUA_Achr9G27302_001, GSMUA_Achr9G27570_001, GSMUA_Achr9G27620_001, GSMUA_Achr9G27760_001, GSMUA_Achr9G27770_001, GSMUA_Achr9G27820_001, GSMUA_Achr9G27990_001, GSMUA_Achr9G28140_001, GSMUA_Achr9G28680_001, GSMUA_Achr9G29010_001,
GSMUA_Achr9G29020_001, GSMUA_Achr9G29230_001, GSMUA_Achr9G29320_001, GSMUA_Achr9G29392_001, GSMUA_Achr9G29720_001, GSMUA_Achr9G29730_001, GSMUA_Achr9G29740_001, GSMUA_Achr9G29900_001, GSMUA_Achr9G30210_001, GSMUA_Achr9G30270_001, GSMUA_Achr9G30490_001, GSMUA_Achr9G30580_001, GSMUA_Achr9G30660_001, GSMUA_Achr9G30700_001, GSMUA_Achr9G30770_001, GSMUA_Achr9G31010_001, GSMUA_AchrUn_randomG00160_001, GSMUA_AchrUn_randomG00210_001, GSMUA_AchrUn_randomG00220_001, GSMUA_AchrUn_randomG00310_001, GSMUA_AchrUn_randomG00440_001, GSMUA_AchrUn_randomG01060_001, GSMUA_AchrUn_randomG01130_001, GSMUA_AchrUn_randomG01190_001, GSMUA_AchrUn_randomG01400_001,
GSMUA_AchrUn_randomG01790_001, GSMUA_AchrUn_randomG01930_001, GSMUA_AchrUn_randomG01950_001, GSMUA_AchrUn_randomG02110_001, GSMUA_AchrUn_randomG02330_001, GSMUA_AchrUn_randomG02340_001, GSMUA_AchrUn_randomG02550_001, GSMUA_AchrUn_randomG02900_001, GSMUA_AchrUn_randomG03030_001, GSMUA_AchrUn_randomG04030_001, GSMUA_AchrUn_randomG04290_001, GSMUA_AchrUn_randomG04310_001, GSMUA_AchrUn_randomG04730_001, GSMUA_AchrUn_randomG04780_001, GSMUA_AchrUn_randomG04800_001, GSMUA_AchrUn_randomG04850_001, GSMUA_AchrUn_randomG04930_001, GSMUA_AchrUn_randomG05060_001, GSMUA_AchrUn_randomG05070_001, GSMUA_AchrUn_randomG05220_001, GSMUA_AchrUn_randomG05360_001, GSMUA_AchrUn_randomG05390_001, GSMUA_AchrUn_randomG05400_001, GSMUA_AchrUn_randomG05680_001, GSMUA_AchrUn_randomG06080_001,
GSMUA_AchrUn_randomG06170_001, GSMUA_AchrUn_randomG06270_001, GSMUA_AchrUn_randomG06460_001, GSMUA_AchrUn_randomG06820_001, GSMUA_AchrUn_randomG06830_001, GSMUA_AchrUn_randomG06910_001, GSMUA_AchrUn_randomG06990_001, GSMUA_AchrUn_randomG07100_001, GSMUA_AchrUn_randomG07310_001, GSMUA_AchrUn_randomG07460_001, GSMUA_AchrUn_randomG07480_001, GSMUA_AchrUn_randomG07640_001, GSMUA_AchrUn_randomG07700_001, GSMUA_AchrUn_randomG07860_001, GSMUA_AchrUn_randomG07890_001, GSMUA_AchrUn_randomG07990_001, GSMUA_AchrUn_randomG08000_001, GSMUA_AchrUn_randomG08140_001, GSMUA_AchrUn_randomG08340_001, GSMUA_AchrUn_randomG08560_001, GSMUA_AchrUn_randomG08952_001, GSMUA_AchrUn_randomG09460_001, GSMUA_AchrUn_randomG09740_001, GSMUA_AchrUn_randomG09750_001, GSMUA_AchrUn_randomG09820_001,
GSMUA_AchrUn_randomG09980_001, GSMUA_AchrUn_randomG10160_001, GSMUA_AchrUn_randomG10440_001, GSMUA_AchrUn_randomG10780_001, GSMUA_AchrUn_randomG11110_001, GSMUA_AchrUn_randomG11700_001, GSMUA_AchrUn_randomG11780_001, GSMUA_AchrUn_randomG11860_001, GSMUA_AchrUn_randomG12360_001, GSMUA_AchrUn_randomG12390_001, GSMUA_AchrUn_randomG13170_001, GSMUA_AchrUn_randomG13240_001, GSMUA_AchrUn_randomG13250_001, GSMUA_AchrUn_randomG13530_001, GSMUA_AchrUn_randomG13630_001, GSMUA_AchrUn_randomG13820_001, GSMUA_AchrUn_randomG13850_001, GSMUA_AchrUn_randomG13910_001, GSMUA_AchrUn_randomG15570_001, GSMUA_AchrUn_randomG15580_001, GSMUA_AchrUn_randomG15890_001, GSMUA_AchrUn_randomG15900_001, GSMUA_AchrUn_randomG15920_001, GSMUA_AchrUn_randomG15930_001, GSMUA_AchrUn_randomG15990_001,
GSMUA_AchrUn_randomG16400_001, GSMUA_AchrUn_randomG16910_001, GSMUA_AchrUn_randomG17090_001, GSMUA_AchrUn_randomG17130_001, GSMUA_AchrUn_randomG17490_001, GSMUA_AchrUn_randomG17600_001, GSMUA_AchrUn_randomG18690_001, GSMUA_AchrUn_randomG18713_001, GSMUA_AchrUn_randomG19030_001, GSMUA_AchrUn_randomG19100_001, GSMUA_AchrUn_randomG19110_001, GSMUA_AchrUn_randomG19390_001, GSMUA_AchrUn_randomG19470_001, GSMUA_AchrUn_randomG19490_001, GSMUA_AchrUn_randomG19730_001, GSMUA_AchrUn_randomG19852_001, GSMUA_AchrUn_randomG20000_001, GSMUA_AchrUn_randomG20100_001, GSMUA_AchrUn_randomG20580_001, GSMUA_AchrUn_randomG20640_001, GSMUA_AchrUn_randomG21810_001, GSMUA_AchrUn_randomG22470_001, GSMUA_AchrUn_randomG22610_001, GSMUA_AchrUn_randomG22620_001, GSMUA_AchrUn_randomG22670_001,
GSMUA_AchrUn_randomG22900_001, GSMUA_AchrUn_randomG22970_001, GSMUA_AchrUn_randomG22990_001, GSMUA_AchrUn_randomG23010_001, GSMUA_AchrUn_randomG23910_001, GSMUA_AchrUn_randomG24720_001, GSMUA_AchrUn_randomG24810_001, GSMUA_AchrUn_randomG25060_001, GSMUA_AchrUn_randomG25510_001, GSMUA_AchrUn_randomG25950_001, GSMUA_AchrUn_randomG26030_001, GSMUA_AchrUn_randomG26250_001, GSMUA_AchrUn_randomG26290_001, GSMUA_AchrUn_randomG26380_001, GSMUA_AchrUn_randomG26640_001, GSMUA_AchrUn_randomG26770_001, GSMUA_AchrUn_randomG27160_001, GSMUA_AchrUn_randomG27490_001, GSMUA_AchrUn_randomG27590_001, GSMUA_AchrUn_randomG28100_001, GSMUA_AchrUn_randomG28110_001, GSMUA_AchrUn_randomG28710_001, GSMUA_AchrUn_randomG28730_001, GSMUA_AchrUn_randomG28990_001, GSMUA_AchrUn_randomG29040_001,
GSMUA_AchrUn_randomG29050_001
